# Protein biosynthesis > ribosome biogenesis > small ribosomal subunit (SSU) > SSU proteome > component RPS17

Organism: Prasinoderma coloniale
Source: MapMan bin assignment (PLAZA 5.0)

Genes assigned to this bin (1):
- PRCOL_00002413

Identifier: 17.1.3.1.19
Parent bin: Protein biosynthesis > ribosome biogenesis > small ribosomal subunit (SSU) > SSU proteome
